A KEGG organism pathway
Organism: Peribacillus psychrosaccharolyticus (Prokaryotes > Bacteria > Bacilli > Peribacillus)
Genes are placed on KEGG's reference pathway by orthology. The organism may not use every step.

Reaction sequence 1:
(1) Uracil <=> 5,6-Dihydrouracil. 5,6-Dihydrouracil + NAD+ <=> Uracil + NADH + H+ (R00977, EC 1.3.1.1). Catalysed by dihydropyrimidine dehydrogenase (NAD+) subunit PreT: I6J18_03510; dihydropyrimidine dehydrogenase (NAD+) subunit PreA: preA (I6J18_03515).
(2) 5,6-Dihydrouracil <=> 3-Ureidopropionate. 5,6-Dihydrouracil + H2O <=> 3-Ureidopropionate (R02269, EC 3.5.2.2). Catalysed by dihydropyrimidinase: hydA (I6J18_03520).
(3) 3-Ureidopropionate => beta-Alanine. 3-Ureidopropionate + H2O <=> beta-Alanine + CO2 + Ammonia (R00905, EC 3.5.1.6). Catalysed by beta-ureidopropionase / N-carbamoyl-L-amino-acid hydrolase: I6J18_01290, I6J18_03505, I6J18_04665.
(4) New starting compound: Thymine <=> (R)-5,6-Dihydrothymine. (R)-5,6-Dihydrothymine + NAD+ <=> Thymine + NADH + H+ (R11026, EC 1.3.1.1). Catalysed by dihydropyrimidine dehydrogenase (NAD+) subunit PreT: I6J18_03510; dihydropyrimidine dehydrogenase (NAD+) subunit PreA: preA.
(5) (R)-5,6-Dihydrothymine <=> (R)-3-Ureidoisobutyrate. (R)-5,6-Dihydrothymine + H2O <=> (R)-3-Ureidoisobutyrate (R03055, EC 3.5.2.2). Catalysed by dihydropyrimidinase: hydA.
(6) (R)-3-Ureidoisobutyrate => (R)-3-Amino-2-methylpropanoate. (R)-3-Ureidoisobutyrate + H2O <=> (R)-3-Amino-2-methylpropanoate + CO2 + Ammonia (R04666, EC 3.5.1.6). Catalysed by beta-ureidopropionase / N-carbamoyl-L-amino-acid hydrolase: I6J18_01290, I6J18_03505, I6J18_04665.

Reaction sequence 2:
(1) UMP <=> UDP. ATP + UMP <=> ADP + UDP (R00158, EC 2.7.4.22). Catalysed by uridylate kinase: I6J18_06455.
(2) UDP <=> UTP. ATP + UDP <=> ADP + UTP (R00156, EC 2.7.4.6). Catalysed by nucleoside-diphosphate kinase: ndk (I6J18_21650).
(3) UTP => CTP. ATP + UTP + Ammonia <=> ADP + Orthophosphate + CTP (R00571, EC 6.3.4.2). Catalysed by CTP synthase: I6J18_15480. Alternatively: ATP + UTP + L-Glutamine + H2O <=> ADP + Orthophosphate + CTP + L-Glutamate (R00573, EC 6.3.4.2). Catalysed by CTP synthase: I6J18_15480.
(4) CTP <=> CDP. ATP + CDP <=> ADP + CTP (R00570, EC 2.7.4.6). Catalysed by nucleoside-diphosphate kinase: ndk.

Reaction sequence 3:
(1) ADP => dADP. dADP + Thioredoxin disulfide + H2O <=> Thioredoxin + ADP (R02017, EC 1.17.4.1). Catalysed by ribonucleoside-diphosphate reductase alpha chain: I6J18_10335, I6J18_20805; ribonucleoside-diphosphate reductase beta chain: I6J18_03815, I6J18_10340.
(2) dADP => dATP. ATP + dADP <=> ADP + dATP (R01137, EC 2.7.4.6). Catalysed by nucleoside-diphosphate kinase: ndk.
(3) New starting compound: GDP => dGDP. dGDP + Thioredoxin disulfide + H2O <=> GDP + Thioredoxin (R02019, EC 1.17.4.1). Catalysed by ribonucleoside-diphosphate reductase alpha chain: I6J18_10335, I6J18_20805; ribonucleoside-diphosphate reductase beta chain: I6J18_03815, I6J18_10340.
(4) dGDP => dGTP. ATP + dGDP <=> ADP + dGTP (R01857, EC 2.7.4.6). Catalysed by nucleoside-diphosphate kinase: ndk.
(5) New starting compound: CDP => dCDP. dCDP + Thioredoxin disulfide + H2O <=> Thioredoxin + CDP (R02024, EC 1.17.4.1). Catalysed by ribonucleoside-diphosphate reductase alpha chain: I6J18_10335, I6J18_20805; ribonucleoside-diphosphate reductase beta chain: I6J18_03815, I6J18_10340.
(6) dCDP <=> dCTP. ATP + dCDP <=> ADP + dCTP (R02326, EC 2.7.4.6). Catalysed by nucleoside-diphosphate kinase: ndk.
(7) New starting compound: UDP => dUDP. dUDP + Thioredoxin disulfide + H2O <=> Thioredoxin + UDP (R02018, EC 1.17.4.1). Catalysed by ribonucleoside-diphosphate reductase alpha chain: I6J18_10335, I6J18_20805; ribonucleoside-diphosphate reductase beta chain: I6J18_03815, I6J18_10340.
(8) dUDP <=> dUTP. ATP + dUDP <=> ADP + dUTP (R02331, EC 2.7.4.6). Catalysed by nucleoside-diphosphate kinase: ndk.

Reaction sequence 4:
(1) L-Glutamine => Carbamoyl phosphate. 2 ATP + L-Glutamine + HCO3- + H2O <=> 2 ADP + Orthophosphate + L-Glutamate + Carbamoyl phosphate (R00575, EC 6.3.5.5). Catalysed by carbamoyl-phosphate synthase large subunit: carB (I6J18_07025), I6J18_09635; carbamoyl-phosphate synthase small subunit: carA (I6J18_07030), I6J18_09640.
(2) Carbamoyl phosphate => N-Carbamoyl-L-aspartate. Carbamoyl phosphate + L-Aspartate <=> Orthophosphate + N-Carbamoyl-L-aspartate (R01397, EC 2.1.3.2). Catalysed by aspartate carbamoyltransferase catalytic subunit: I6J18_07040.
(3) N-Carbamoyl-L-aspartate <=> (S)-Dihydroorotate. (S)-Dihydroorotate + H2O <=> N-Carbamoyl-L-aspartate (R01993, EC 3.5.2.3). Catalysed by dihydroorotase: I6J18_07035.
(4) (S)-Dihydroorotate <=> Orotate. (S)-Dihydroorotate + NAD+ <=> Orotate + H+ + NADH (R01869, EC 1.3.1.14). Catalysed by dihydroorotate dehydrogenase electron transfer subunit: I6J18_07020; dihydroorotate dehydrogenase (NAD+) catalytic subunit: I6J18_07015.
(5) Orotate + 5-Phospho-alpha-D-ribose 1-diphosphate <=> Orotidine 5'-phosphate. Orotidine 5'-phosphate + Diphosphate <=> Orotate + 5-Phospho-alpha-D-ribose 1-diphosphate (R01870, EC 2.4.2.10). Catalysed by orotate phosphoribosyltransferase: I6J18_07005.
(6) Orotidine 5'-phosphate => UMP. Orotidine 5'-phosphate <=> UMP + CO2 (R00965, EC 4.1.1.23). Catalysed by orotidine-5'-phosphate decarboxylase: pyrF (I6J18_07010).

Reaction sequence 5 (genes listed for only part of it):
(1) UDP => dUDP. Reaction R02018 (I6J18_10335, I6J18_20805, I6J18_03815, I6J18_10340), as in step 7 of reaction sequence 3.
(2) dUDP <=> dUTP. Reaction R02331 (ndk), as in step 8 of reaction sequence 3.
(3) dUTP => dUMP. Reaction R02100. No gene is listed for this step.
(4) dUMP => dTMP. dUMP + 5,10-Methylenetetrahydrofolate <=> Dihydrofolate + dTMP (R02101, EC 2.1.1.45). Catalysed by thymidylate synthase: I6J18_22190.
(5) dTMP => dTDP. ATP + dTMP <=> ADP + dTDP (R02094, EC 2.7.4.9). Catalysed by dTMP kinase: I6J18_14295.
(6) dTDP <=> dTTP. ATP + dTDP <=> ADP + dTTP (R02093, EC 2.7.4.6). Catalysed by nucleoside-diphosphate kinase: ndk.

Further reactions:
- Uracil => UMP. UMP + Diphosphate <=> Uracil + 5-Phospho-alpha-D-ribose 1-diphosphate (R00966, EC 2.4.2.9). Catalysed by uracil phosphoribosyltransferase: upp (I6J18_15590); pyrimidine operon attenuation protein / uracil phosphoribosyltransferase: pyrR (I6J18_07050).
- Uridine => UMP. ATP + Uridine <=> ADP + UMP (R00964, EC 2.7.1.48). Catalysed by uridine kinase: udk (I6J18_20095).
- Uridine => UMP. UTP + Uridine <=> UDP + UMP (R00967). Catalysed by uridine kinase: udk.
- Uridine => UMP. GTP + Uridine <=> GDP + UMP (R00968, EC 2.7.1.48). Catalysed by uridine kinase: udk.
- Uridine => UMP. ITP + Uridine <=> IDP + UMP (R00970). Catalysed by uridine kinase: udk.
- Uridine <=> Uracil. Uridine + Orthophosphate <=> Uracil + alpha-D-Ribose 1-phosphate (R01876, EC 2.4.2.2). Catalysed by pyrimidine-nucleoside phosphorylase: I6J18_21315.
- Uridine => UMP. dGTP + Uridine <=> dGDP + UMP (R01880). Catalysed by uridine kinase: udk.
- Uridine => UMP. dTTP + Uridine <=> dTDP + UMP (R02097). Catalysed by uridine kinase: udk.
- Uridine => UMP. dCTP + Uridine <=> dCDP + UMP (R02327). Catalysed by uridine kinase: udk.
- Uridine => UMP. dUTP + Uridine <=> dUDP + UMP (R02332). Catalysed by uridine kinase: udk.
- dUMP => dUDP. ATP + dUMP <=> ADP + dUDP (R02098, EC 2.7.4.9). Catalysed by dTMP kinase: I6J18_14295.
- Deoxyuridine => dUMP. ATP + Deoxyuridine <=> ADP + dUMP (R02099, EC 2.7.1.21). Catalysed by thymidine kinase: I6J18_15525.
- Deoxyuridine <=> Uracil. Deoxyuridine + Orthophosphate <=> Uracil + 2-Deoxy-D-ribose 1-phosphate (R02484, EC 2.4.2.2). Catalysed by pyrimidine-nucleoside phosphorylase: I6J18_21315.
- Thymidine => dTMP. ATP + Thymidine <=> ADP + dTMP (R01567, EC 2.7.1.21). Catalysed by thymidine kinase: I6J18_15525.
- Thymidine <=> Thymine + 2-Deoxy-D-ribose 1-phosphate. Thymidine + Orthophosphate <=> Thymine + 2-Deoxy-D-ribose 1-phosphate (R01570, EC 2.4.2.2). Catalysed by pyrimidine-nucleoside phosphorylase: I6J18_21315.
- dTTP => dTMP. dTTP + H2O <=> dTMP + Diphosphate (R11323, EC 3.6.1.-). Catalysed by nucleoside triphosphate pyrophosphatase: maf (I6J18_19165).
- UTP => UMP. UTP + H2O <=> UMP + Diphosphate (R00662, EC 3.6.1.-). Catalysed by nucleoside triphosphate pyrophosphatase: maf.
- CTP => CMP. CTP + H2O <=> CMP + Diphosphate (R00515, EC 3.6.1.-). Catalysed by nucleoside triphosphate pyrophosphatase: maf.
- Cytosine <=> Cytidine. Cytidine + Orthophosphate <=> Cytosine + alpha-D-Ribose 1-phosphate (R02296, EC 2.4.2.2). Catalysed by pyrimidine-nucleoside phosphorylase: I6J18_21315.
- Cytidine => CMP. ATP + Cytidine <=> ADP + CMP (R00513, EC 2.7.1.48). Catalysed by uridine kinase: udk.
- Cytidine => CMP. UTP + Cytidine <=> UDP + CMP (R00516). Catalysed by uridine kinase: udk.
- CMP <=> CDP. ATP + CMP <=> ADP + CDP (R00512, EC 2.7.4.25). Catalysed by CMP/dCMP kinase: I6J18_21570.
- dCMP => dUMP. dCMP + H2O <=> dUMP + Ammonia (R01663, EC 3.5.4.12). Catalysed by dCMP deaminase: I6J18_20255.
- Deoxycytidine => dCMP. ATP + Deoxycytidine <=> ADP + dCMP (R01666, EC 2.7.1.74). Catalysed by deoxyadenosine/deoxycytidine kinase: I6J18_14380.
- dCMP <=> dCDP. ATP + dCMP <=> ADP + dCDP (R01665, EC 2.7.4.25). Catalysed by CMP/dCMP kinase: I6J18_21570.
- 2'-Deoxy-5-hydroxymethylcytidine-5'-diphosphate => 2'-Deoxy-5-hydroxymethylcytidine-5'-triphosphate. 2'-Deoxy-5-hydroxymethylcytidine-5'-diphosphate + ATP <=> 2'-Deoxy-5-hydroxymethylcytidine-5'-triphosphate + ADP (R00139, EC 2.7.4.6). Catalysed by nucleoside-diphosphate kinase: ndk.
- Deoxycytidine => Deoxyuridine. Deoxycytidine + H2O <=> Deoxyuridine + Ammonia (R02485, EC 3.5.4.5). Catalysed by cytidine deaminase: I6J18_03890, I6J18_20405.
- Cytidine => CMP. GTP + Cytidine <=> GDP + CMP (R00517, EC 2.7.1.48). Catalysed by uridine kinase: udk.
- Cytidine => CMP. dATP + Cytidine <=> dADP + CMP (R01548). Catalysed by uridine kinase: udk.
- Cytidine => Uridine. Cytidine + H2O <=> Uridine + Ammonia (R01878, EC 3.5.4.5). Catalysed by cytidine deaminase: I6J18_03890, I6J18_20405.
- Cytidine => CMP. dGTP + Cytidine <=> dGDP + CMP (R02091). Catalysed by uridine kinase: udk.
- Cytidine => CMP. dCTP + Cytidine <=> dCDP + CMP (R02371). Catalysed by uridine kinase: udk.
- Cytidine => CMP. dUTP + Cytidine <=> dUDP + CMP (R02372). Catalysed by uridine kinase: udk.
- 2',3'-Cyclic UMP => 3'-UMP. 2',3'-Cyclic UMP + H2O <=> 3'-UMP (R03538, EC 3.1.4.16). Catalysed by 2',3'-cyclic-nucleotide 2'-phosphodiesterase / 3'-nucleotidase: I6J18_17385; 2',3'-cyclic-nucleotide 2'-phosphodiesterase: I6J18_06225.
- 3'-UMP => Uridine. 3'-UMP + H2O <=> Uridine + Orthophosphate (R01877, EC 3.1.3.6). Catalysed by 2',3'-cyclic-nucleotide 2'-phosphodiesterase / 3'-nucleotidase: I6J18_17385.
- 2',3'-Cyclic CMP => 3'-CMP. 2',3'-Cyclic CMP + H2O <=> 3'-CMP (R03929, EC 3.1.4.16). Catalysed by 2',3'-cyclic-nucleotide 2'-phosphodiesterase / 3'-nucleotidase: I6J18_17385; 2',3'-cyclic-nucleotide 2'-phosphodiesterase: I6J18_06225.
- 3'-CMP => Cytidine. 3'-CMP + H2O <=> Cytidine + Orthophosphate (R02370, EC 3.1.3.6). Catalysed by 2',3'-cyclic-nucleotide 2'-phosphodiesterase / 3'-nucleotidase: I6J18_17385.

This pathway is Pyrimidine metabolism - Peribacillus psychrosaccharolyticus.
KEGG pathway ppsr00240
Class: Metabolism > Nucleotide metabolism

Modules complete in this genome:
- Pyrimidine degradation, uracil => beta-alanine, thymine => 3-aminoisobutanoate (M00046)
- Pyrimidine ribonucleotide biosynthesis, UMP => UDP/UTP,CDP/CTP (M00052)
- Deoxyribonucleotide biosynthesis, ADP/GDP/CDP/UDP => dATP/dGTP/dCTP/dUTP (M00053)
